HAVCR1
Organism: Pan troglodytes

Ligands in cell-cell communication lists:
1. HAVCR1: listed by ConnectomeDB2025; inferred from the human pair; PMID 17363299
2. TIMD4: listed by ConnectomeDB2025; inferred from the human pair; PMID 15793576, 28949386